Organism: Chenopodium quinoa
Source: MapMan bin assignment (MapMan store resource 546)

Receptor protein (4):
aur62000900-ra, aur62034591-ra, aur62036678-ra, aur62044726-ra

Transducer (4):
aur62011055-ra, aur62033433-ra, aur62039523-ra, aur62014191-ra

Substrate adaptor of regulatory SCF ubiquitin ligase (4):
aur62029094-ra aur62038061-ra aur62038187-ra aur62015019-ra

MapMan bin: Phytohormone action > gibberellin > perception and signal transduction
Identifier: 11.6.2
Parent bin: Phytohormone action > gibberellin
Child terms with annotated genes: Phytohormone action > gibberellin > perception and signal transduction > receptor protein (GID1) (4); Phytohormone action > gibberellin > perception and signal transduction > signal transducer (DELLA) (4); Phytohormone action > gibberellin > perception and signal transduction > substrate adaptor of regulatory SCF ubiquitin ligase (SLY) (4)
